A KEGG organism pathway
Organism: Anoxybacillus flavithermus (Prokaryotes > Bacteria > Bacilli > Anoxybacillus)
The steps and any description are KEGG's general ones. This genome's genes are matched to them by orthology.

[Reactions]
* L-Asparagine => L-Aspartate. L-Asparagine + H2O <=> L-Aspartate + Ammonia (R00485, EC 3.5.1.1). Catalysed by L-asparaginase: ansA (Aflv_2047).
* Dhurrin => (S)-4-Hydroxymandelonitrile. Dhurrin + H2O <=> (S)-4-Hydroxymandelonitrile + beta-D-Glucose (R10035, EC 3.2.1.21). Catalysed by beta-glucosidase: Aflv_2360.
* Glycine <=> L-Serine. 5,10-Methylenetetrahydrofolate + Glycine + H2O <=> Tetrahydrofolate + L-Serine (R00945, EC 2.1.2.1). Catalysed by glycine hydroxymethyltransferase: glyA (Aflv_2713).
* Prunasin => Mandelonitrile. Prunasin + H2O <=> Mandelonitrile + D-Glucose (R02558, EC 3.2.1.21). Catalysed by beta-glucosidase: Aflv_2360.
* Amygdalin => Prunasin. Prunasin + D-Glucose <=> Amygdalin + H2O (R02985, EC 3.2.1.21). Catalysed by beta-glucosidase: Aflv_2360.
* Lotaustralin => (2R)-2-Hydroxy-2-methylbutanenitrile. Lotaustralin + H2O <=> (2R)-2-Hydroxy-2-methylbutanenitrile + beta-D-Glucose (R10039, EC 3.2.1.21). Catalysed by beta-glucosidase: Aflv_2360.
* Linamarin => Acetone cyanohydrin. Linamarin + H2O <=> Acetone cyanohydrin + beta-D-Glucose (R10040, EC 3.2.1.21). Catalysed by beta-glucosidase: Aflv_2360.

This pathway is Cyanoamino acid metabolism - Anoxybacillus flavithermus.
KEGG pathway afl00460
Class: Metabolism > Metabolism of other amino acids
